Organism: Tsukamurella spumae. Proteins placed by automatic annotation (unreviewed entries).

Member: cytochrome-c oxidase (EC 7.1.1.9). Genes: ctaD (HF999_02200, A0A846WW88), ctaD (HF999_14460, A0A846X4W3)
  4 Fe(II)-[cytochrome c] + O2 + 8 H(+)(in) = 4 Fe(III)-[cytochrome c] + 2 H2O + 4 H(+)(out) [RHEA:11436]

Pathway: oxidative phosphorylation (energy metabolism) in Tsukamurella spumae.
